A KEGG organism pathway
Organism: Gordonia sp. KTR9 (Prokaryotes > Bacteria > Actinomycetota > Gordonia)
Projected from a reference pathway through KEGG orthologs, so not all of it need apply to this organism.

Reactions
* Chorismate <=> Isochorismate (R01717, EC 5.4.4.2). Catalysed by isochorismate synthase: KTR9_3954.
* 2,3-Dihydroxybenzoate => Enterochelin. 6 ATP + 3 2,3-Dihydroxybenzoate + 3 L-Serine <=> Enterochelin + 6 AMP + 6 Diphosphate (R07644, EC 6.3.2.14). Catalysed by enterobactin synthetase component D / holo-[acyl-carrier protein] synthase: KTR9_2082.
* Isochorismate => Salicylate. Isochorismate <=> Salicylate + Pyruvate (R06602, EC 4.2.99.21). Catalysed by salicylate synthetase: KTR9_0492.

Other genes on the map
* KTR9_0491: Peptide arylation enzyme [K04787; EC 6.3.2.-]
* KTR9_0504: Non-ribosomal peptide synthetase modules-related protein [K04788]

Name of this pathway: Biosynthesis of siderophore group nonribosomal peptides - Gordonia sp. KTR9
KEGG pathway gor01053
Class: Metabolism > Metabolism of terpenoids and polyketides
